Gut microbiome atlas model msp_0782: genome-scale metabolic model of Candidatus Gastranaerophilales bacterium MH 37 & HUM 20 / Melainabacteria sp. 35 41 (metagenomic species pangenome msp_0782)
An automatically built model of a metagenomic species pangenome from the Human Gut Microbiome Atlas. It has no gene rules.

The model has 1258 reactions, 1235 metabolites and 0 genes. Metabolites by compartment: cytosol 1107, boundary 127, extracellularC 1.
The model file names no subsystems; reactions are grouped by the subsystem or pathway that their identifiers have in BiGG, VMH, KEGG or MetaCyc, so a group may be only a fragment of its pathway.

Subsystems (reactions, genes):
- Reactions with no subsystem: 369, 0
- Transport: 138, 0
- Exchange and demand reactions: 118, 0
- Purine metabolism: 61, 0
- Fatty acid biosynthesis: 44, 0
- Pyrimidine metabolism: 42, 0
- Cysteine and methionine metabolism: 24, 0
- Arginine and proline metabolism: 20, 0
- Glycolysis / Gluconeogenesis: 17, 0
- Terpenoid backbone biosynthesis: 16, 0
- Aminoacyl-tRNA biosynthesis: 16, 0
- Amino sugar and nucleotide sugar metabolism: 15, 0
- Nicotinate and nicotinamide metabolism: 14, 0
- Pantothenate and CoA biosynthesis: 13, 0
- Starch and sucrose metabolism: 13, 0
- Glycine, serine and threonine metabolism: 13, 0
- Phenylalanine, tyrosine and tryptophan biosynthesis: 13, 0
- Lysine biosynthesis: 12, 0
- Lipopolysaccharide biosynthesis: 12, 0
- Alanine, aspartate and glutamate metabolism: 11, 0
- Glycerophospholipid metabolism: 11, 0
- Pentose phosphate pathway: 11, 0
- Porphyrin and chlorophyll metabolism: 10, 0
- Riboflavin metabolism: 10, 0
- Glycerolipid metabolism: 10, 0
- Pyruvate metabolism: 9, 0
- Folate biosynthesis: 9, 0
- One carbon pool by folate: 9, 0
- Valine, leucine and isoleucine biosynthesis: 9, 0
- Peptidoglycan biosynthesis: 9, 0
- Drug metabolism - other enzymes: 9, 0
- Thiamine metabolism: 8, 0
- Pentose and glucuronate interconversions: 6, 0
- Glutathione metabolism: 6, 0
- Butanoate metabolism: 6, 0
- Tryptophan metabolism: 6, 0
- Streptomycin biosynthesis: 5, 0
- Ubiquinone and other terpenoid-quinone biosynthesis: 5, 0
- Fructose and mannose metabolism: 5, 0
- Biotin metabolism: 5, 0
- Cyanoamino acid metabolism: 5, 0
- Vitamin B6 metabolism: 5, 0
- Chloroalkane and chloroalkene degradation: 5, 0
- Nitrogen metabolism: 4, 0
- Phenylalanine metabolism: 4, 0
- Citrate cycle (TCA cycle): 4, 0
- Lysine degradation: 4, 0
- Glyoxylate and dicarboxylate metabolism: 4, 0
- Valine, leucine and isoleucine degradation: 4, 0
- Sphingolipid metabolism: 4, 0
- D-Glutamine and D-glutamate metabolism: 3, 0
- Galactose metabolism: 3, 0
- beta-Alanine metabolism: 3, 0
- Sulfur metabolism: 3, 0
- Propanoate metabolism: 3, 0
- Ether lipid metabolism: 3, 0
- Lipoic acid metabolism: 3, 0
- D-Alanine metabolism: 2, 0
- Carbon fixation in photosynthetic organisms: 2, 0
- Synthesis and degradation of ketone bodies: 2, 0
- Benzoate degradation: 2, 0
- Histidine metabolism: 2, 0
- Selenocompound metabolism: 2, 0
- Naphthalene degradation: 2, 0
- Fatty Acid Degradation: 2, 0
- (aminomethyl)phosphonate degradation: 1, 0
- pyruvate fermentation to acetate and lactate I: 1, 0
- pyruvate fermentation to ethanol II: 1, 0
- superoxide radicals degradation: 1, 0
- choline-O-sulfate degradation: 1, 0
- Methane metabolism: 1, 0
- superpathway of (Kdo)2-lipid A biosynthesis: 1, 0
- Retinol metabolism: 1, 0
- L-lysine biosynthesis I: 1, 0
- Taurine and hypotaurine metabolism: 1, 0
- Ascorbate and aldarate metabolism: 1, 0
- superpathway of seleno-compound metabolism: 1, 0
- D-Arginine and D-ornithine metabolism: 1, 0
- lactose degradation II: 1, 0
- Tyrosine metabolism: 1, 0
- Phenylpropanoid biosynthesis: 1, 0
- Chlorocyclohexane and chlorobenzene degradation: 1, 0
- poly(ribitol phosphate) wall teichoic acid biosynthesis I (B. subtilis): 1, 0
- acetyl-CoA fermentation to butanoate II: 1, 0
- Aminobenzoate degradation: 1, 0
- Limonene and pinene degradation: 1, 0
- Biosynthesis of ansamycins: 1, 0
- long-chain fatty acid activation: 1, 0
- N-Glycan biosynthesis: 1, 0
- Glycosphingolipid biosynthesis - ganglio series: 1, 0
- Penicillin and cephalosporin biosynthesis: 1, 0
- UREA CYCLE: 1, 0
- Biosynthesis of unsaturated fatty acids: 1, 0
- Styrene degradation: 1, 0
- enterobacterial common antigen biosynthesis: 1, 0
- superpathway of cytosolic glycolysis (plants), pyruvate dehydrogenase and TCA cycle: 1, 0
- superpathway of fatty acid biosynthesis II (plant): 1, 0
- palmitate biosynthesis I (animals and fungi): 1, 0
- superpathway of branched chain amino acid biosynthesis: 1, 0
- superpathway of phospholipid biosynthesis I (bacteria): 1, 0
- sulfide oxidation III (persulfide dioxygenase): 1, 0
- ketogluconate metabolism: 1, 0
- ATP biosynthesis: 1, 0
- L-leucine degradation I: 1, 0

Biomass reaction Biomass_Bacteria: 54.613 H2O + 59.98 ATP + 0.001787 NAD + 4.5e-05 NADH + 0.000335 NADPH + 0.000112 NADP + 0.000168 CoA + 0.01128 NH3 + 0.000223 FAD + 0.000223 Pyridoxal phosphate + 0.000223 S-Adenosyl-L-methionine + 0.000279 Acetyl-CoA + 0.2557 L-Glutamate + 0.000223 Heme + 0.003008 Mn2+ + 0.5953 Glycine + 0.003008 Zn2+ + 0.4991 L-Alanine + 0.2091 GTP + 0.3334 L-Lysine + 0.2342 L-Aspartate + 0.000223 GSH + 0.00376 Sulfate + 0.2874 L-Arginine + 0.1298 CTP + 0.2557 L-Glutamine + 0.2097 L-Serine + 0.000223 TPP + 0.003008 Cu2+ + 0.1493 L-Methionine + 0.1401 UTP + 0.004512 Ca2+ + 0.05523 L-Tryptophan + 0.18 L-Phenylalanine + 0.134 L-Tyrosine + 3.1e-05 Malonyl-CoA + 9.8e-05 Succinyl-CoA + 0.08899 L-Cysteine + 0.000223 Tetrahydrofolate + 0.004512 Cl- + 0.4378 L-Leucine + 0.02481 dATP + 0.03327 Putrescine + 0.0921 L-Histidine + 0.000223 5-10-Methylenetetrahydrofolate + 0.2148 L-Proline + 0.2342 L-Asparagine + 0.003008 Co2+ + 0.4119 L-Valine + 0.2465 L-Threonine + 0.000223 10-Formyltetrahydrofolate + 0.000223 Chorismate + 0.000223 Riboflavin + 0.02561 dGTP + 0.007519 Mg + 0.006744 Spermidine + 0.2823 L-Isoleucine + 0.000223 5-Methyltetrahydrofolate + 0.02561 dCTP + 0.02481 TTP + 0.000223 Siroheme + 5.5e-05 Bactoprenyl diphosphate + 0.006767 Fe2+ + 0.006767 fe3 + 0.001345 two linked disacharide tripeptide murein units (uncrosslinked, middle of chain) + 0.000605 two disacharide linked murein units, tripeptide crosslinked tetrapeptide (A2pm->D-ala) (middle of chain) + 0.005381 two linked disacharide tetrapeptide murein units (uncrosslinked, middle of chain) + 0.005448 two disacharide linked murein units, tetrapeptide corsslinked tetrapeptide (A2pm->D-ala) (middle of chain) + 0.000673 three disacharide linked murein units (tetrapeptide crosslinked tetrapeptide (A2pm->D-ala) & tetrapeptide corsslinked tetrapeptide (A2pm->D-ala)) (middle of chain) => 59.81 ADP + 58.8062 Phosphate + 0.7498 PPi + 59.81 H+ + Biomass